Gut microbiome atlas model msp_0513: Nitrotoluene degradation
Organism: unclassified Clostridiales 5 (metagenomic species pangenome msp_0513)
3 reactions.
The model file names no subsystems; reactions are grouped by the subsystem or pathway that their identifiers have in BiGG, VMH, KEGG or MetaCyc, so a group may be only a fragment of its pathway.

reaction | equation | compartment | EC | gene rule | PMID
rxn07804 | 2 NADPH + 2 H+ + Trinitrotoluene -> H2O + 2 NADP + 4-Hydroxylamino-2,6-dinitrotoluene | cytosol | 1.-.-.- | - | -
rxn07807 | 2 NADH + 2 H+ + Trinitrotoluene -> H2O + 2 NAD + 4-Hydroxylamino-2,6-dinitrotoluene | cytosol | 1.-.-.- | - | -
rxn07832 | 2 NADH + 2 H+ + Trinitrotoluene <-> H2O + 2 NAD + 2-Hydroxylamino-4,6-dinitrotoluene | cytosol | 1.-.-.- | - | -